Organism: Henriciella mobilis. Proteins placed by automatic annotation (unreviewed entries).

Member: glucose-6-phosphate isomerase (EC 5.3.1.9). Genes: pgi (D1223_09660, A0A399RE77)
  alpha-D-glucose 6-phosphate = beta-D-fructose 6-phosphate [RHEA:11816]
Member: triose-phosphate isomerase (EC 5.3.1.1). Genes: tpiA (D1223_11890, A0A399REV6)
  D-glyceraldehyde 3-phosphate = dihydroxyacetone phosphate [RHEA:18585]

Pathway: gluconeogenesis (carbohydrate biosynthesis) in Henriciella mobilis.
